Pyruvate metabolism in Aeromonas schubertii WL1483
Subsystem of EMBL GEMs Aeromonas schubertii WL1483, a genome-scale metabolic model of Aeromonas schubertii WL1483. It holds 11 reactions and 14 genes.
The model file names no subsystems; reactions are grouped by the subsystem or pathway that their identifiers have in BiGG, VMH, KEGG or MetaCyc, so a group may be only a fragment of its pathway.

reaction | equation | compartment | EC | gene rule | PMID
ACKr: Acetate kinase | Acetate + ATP <-> Acetyl phosphate + ADP | cytosol | 2.7.2.15 | WP_060584187.1 or WP_060586218.1 | -
PTAr: Phosphotransacetylase | Acetyl-CoA + Phosphate <-> Acetyl phosphate + CoA | cytosol | 2.3.1.8 | WP_050666848.1 | -
ACS: Acetyl-CoA synthetase | Acetate + ATP + CoA -> Acetyl-CoA + AMP + Diphosphate | cytosol | 6.2.1.1 | WP_060583287.1 or WP_060584538.1 | -
ACALD: Acetaldehyde dehydrogenase (acetylating) | Acetaldehyde + CoA + NAD+ <-> Acetyl-CoA + H+ + NADH | cytosol | 1.2.1.10 | WP_050668028.1 or WP_082178011.1 | -
ADHEr: Acetaldehyde dehydrogenase | Acetyl-CoA + 2 H+ + 2 NADH -> CoA + Ethanol + 2 NAD+ | cytosol | - | WP_082178011.1 | -
ALCD2x: Alcohol dehydrogenase (ethanol) | Ethanol + NAD+ <-> Acetaldehyde + H+ + NADH | cytosol | 1.1.1.71 | WP_060584767.1 or WP_082178011.1 | -
ALR3: Aldose reductase (acetol) | Acetol + H+ + NADPH -> (S)-Propane-1,2-diol + NADP+ | cytosol | - | - | -
LDH_D: D-lactate dehydrogenase | D-Lactate + NAD+ <-> H+ + NADH + Pyruvate | cytosol | 1.1.1.28 | WP_060588154.1 | -
PFL: Pyruvate formate lyase | CoA + Pyruvate -> Acetyl-CoA + Formate | cytosol | 2.3.1.54 | WP_050668084.1 or WP_060588282.1 or (WP_050668084.1 and WP_058628279.1) or (WP_058628279.1 and WP_060588282.1) or (WP_050668084.1 and WP_058628279.1 and WP_060588282.1) | -
POR5: Pyruvate synthase | CoA + 2 Flavodoxin semi oxidized + Pyruvate -> Acetyl-CoA + CO2 + 2 Flavodoxin reduced + H+ | cytosol | - | WP_060584753.1 | -
OAADC: Oxaloacetate decarboxylase | H+ + Oxaloacetate -> CO2 + Pyruvate | cytosol | 4.1.1.3 | WP_060587762.1 | -

Genes: WP_050668028.1, WP_082178011.1, WP_060584187.1, WP_060586218.1, WP_060583287.1, WP_060584538.1, WP_060584767.1, WP_060588154.1, WP_060587762.1, WP_050668084.1, WP_060588282.1, WP_058628279.1, WP_060584753.1, WP_050666848.1